Organism: Parashewanella curva. Proteins placed by automatic annotation (unreviewed entries).

Sub-pathway: L-seryl-tRNA(Sec) from L-serine and tRNA(Sec)
Step 1 of 1: serine--tRNA ligase (EC 6.1.1.11). Genes: serS (D5018_16210, A0A3L8PTC5)
  tRNA(Ser) + L-serine + ATP = L-seryl-tRNA(Ser) + AMP + diphosphate + H(+) [RHEA:12292]
  tRNA(Sec) + L-serine + ATP = L-seryl-tRNA(Sec) + AMP + diphosphate + H(+) [RHEA:42580]

Pathway: selenocysteinyl-tRNA(Sec) biosynthesis (aminoacyl-trna biosynthesis) in Parashewanella curva.
